Pantothenate/CoA biosynthesis in Halococcus dombrowskii H4

Genome GCF_022870485.1 (Euryarchaeota); 9 of 13 orthologous groups present.

- PanB, Ketopantoate hydroxymethyltransferase (COG0413; EC 2.1.2.11): MUK72_RS05930 (WP_244704785.1, 269 aa)
- PanE, Ketopantoate reductase (COG1893; EC 1.1.1.169): MUK72_RS01820 (WP_244703246.1, 293 aa)
- PanD, Aspartate 1-decarboxylase (COG0853; EC 4.1.1.11): MUK72_RS17160 (WP_244706132.1, 117 aa)
- GadA, Aspartate 1-decarboxylase (COG0076; EC 4.1.1.11): MUK72_RS05145 (WP_244704525.1, 351 aa)
- aPPS, Archaeal pantothenate synthetase (pantoate--beta-alanine ligase, ADP-forming) (COG1701; EC 6.3.2.44): MUK72_RS05225 (WP_244704556.1, 248 aa)
- PoK, Archaeal pantoate kinase (COG1829; EC 2.7.1.169): MUK72_RS05220 (WP_244704554.1, 285 aa), MUK72_RS09455 (WP_244699433.1, 268 aa)
- CoaBC, Phosphopantothenoylcysteine synthetase (COG0452; EC 4.1.1.36;EC 6.3.2.5): MUK72_RS08130 (WP_244698696.1, 389 aa)
- CAB4, Phosphopantetheine adenylyltransferase (COG1019; EC 2.7.7.3): MUK72_RS12205 (WP_244701184.1, 162 aa)
- CoaE, Dephospho-CoA kinase (COG0237; EC 2.7.1.24): MUK72_RS01640 (WP_244703171.1, 183 aa)
Not found in this genome: PanC (COG0414), CoaA (COG1072), PanK (COG5146), CoaD (COG0669)
